EMBL GEMs Paracoccus tibetensis CGMCC 1 8925: Glycolysis / Gluconeogenesis
Organism: Paracoccus tibetensis CGMCC 1 8925
21 reactions and 25 genes.
The model file names no subsystems; reactions are grouped by the subsystem or pathway that their identifiers have in BiGG, VMH, KEGG or MetaCyc, so a group may be only a fragment of its pathway.

1. Alcohol dehydrogenase (ethanol, NADP) (ALCD2y), EC 1.1.1.1, 1.1.1.184, 1.1.1.2
   Ethanol + Nicotinamide adenine dinucleotide phosphate ⇌ Acetaldehyde + H+ + Nicotinamide adenine dinucleotide phosphate - reduced  (cytosol)
   Genes: WP_090744198.1

2. Enolase (ENO), EC 4.2.1.11
   D-Glycerate 2-phosphate ⇌ H2O + Phosphoenolpyruvate  (cytosol)
   Genes: WP_090745086.1

3. Pyruvate kinase (PYK), EC 2.7.1.40
   ADP + H+ + Phosphoenolpyruvate → ATP + Pyruvate  (cytosol)
   Genes: WP_090740607.1 or WP_090743224.1

4. Fructose-bisphosphate aldolase (FBA), EC 4.1.2.13
   D-Fructose 1,6-bisphosphate ⇌ Dihydroxyacetone phosphate + Glyceraldehyde 3-phosphate  (cytosol)
   Genes: WP_090746270.1

5. Triose-phosphate isomerase (TPI), EC 5.3.1.1
   Dihydroxyacetone phosphate ⇌ Glyceraldehyde 3-phosphate  (cytosol)
   Genes: WP_090741749.1 or WP_090746628.1

6. Fructose 6-phosphate aldolase (F6PA), EC 4.1.2
   D-Fructose 6-phosphate ⇌ Dihydroxyacetone + Glyceraldehyde 3-phosphate  (cytosol)

7. Glyceraldehyde-3-phosphate dehydrogenase (GAPD), EC 1.2.1.59
   Glyceraldehyde 3-phosphate + Nicotinamide adenine dinucleotide + Phosphate ⇌ 3-Phospho-D-glyceroyl phosphate + H+ + Nicotinamide adenine dinucleotide - reduced  (cytosol)
   Genes: WP_090740261.1

8. Glyceraldehyde-3-phosphate dehydrogenase (NAD(P)+) (phosphorylating) (GAPDi_nadp), EC 1.2.1.59
   3-Phospho-D-glyceroyl phosphate + H+ + Nicotinamide adenine dinucleotide phosphate - reduced → Glyceraldehyde 3-phosphate + Nicotinamide adenine dinucleotide phosphate + Phosphate  (cytosol)
   Genes: WP_090740261.1

9. Phosphoglycerate kinase (PGK), EC 2.7.2.3
   3-Phospho-D-glycerate + ATP ⇌ 3-Phospho-D-glyceroyl phosphate + ADP  (cytosol)
   Genes: WP_090741749.1

10. Fructose-bisphosphatase (FBP), EC 3.1.3.11
   D-Fructose 1,6-bisphosphate + H2O → D-Fructose 6-phosphate + Phosphate  (cytosol)
   Genes: WP_090742561.1 or WP_090746273.1 or WP_090747665.1

11. Glucose 6 phosphate isomerase (G6PI3), EC 5.3.1.9
   Beta D glucose 6 phosphate ⇌ D-Fructose 6-phosphate  (cytosol)

12. Glucose-6-phosphate isomerase (PGI), EC 5.3.1.9
   D-Glucose 6-phosphate ⇌ D-Fructose 6-phosphate  (cytosol)
   Genes: WP_090739851.1

13. Glycine-cleavage complex (GCCc), EC 1.8.1.4
   Nicotinamide adenine dinucleotide + Dihydrolipolprotein → H+ + Nicotinamide adenine dinucleotide - reduced + Lipoylprotein  (cytosol)

14. Hexokinase (D-glucose:ATP) (HEX1), EC 2.7.1.2
   ATP + D-Glucose → ADP + D-Glucose 6-phosphate + H+  (cytosol)
   Genes: WP_090739813.1 or WP_090741008.1 or WP_090743842.1

15. PEPCK re (PEPCK_re), EC 4.1.1.32
   GTP + Oxaloacetate → CO2 + GDP + Phosphoenolpyruvate  (cytosol)
   Genes: WP_090746544.1

16. Phosphoglycerate mutase (PGM), EC 5.4.2.12
   D-Glycerate 2-phosphate ⇌ 3-Phospho-D-glycerate  (cytosol)
   Genes: WP_090741862.1 or WP_090741918.1 or WP_090745376.1 or WP_090748359.1

17. 1,4-alpha-glucan branching enzyme (glycogen -> bglycogen) (GLBRAN2), EC 2.4.1.18
   Glycogen → Branching glycogen  (cytosol)
   Genes: WP_090747483.1

18. Glycogen debranching enzyme (bglycogen -> glycogen) (GLDBRAN2), EC 2.4.1.18
   Branching glycogen → Glycogen  (cytosol)
   Genes: WP_090747480.1

19. Glycogen phosphorylase (GLCP)
   Glycogen + Phosphate → D-Glucose 1-phosphate  (cytosol)

20. Glucose-1-phosphate adenylyltransferase (GLGC), EC 2.7.7.27
   ATP + D-Glucose 1-phosphate + H+ → ADPglucose + Diphosphate  (cytosol)
   Genes: WP_090740932.1 or WP_090742995.1

21. Glycogen synthase (ADPGlc) (GLCS1), EC 2.4.1.21
   ADPglucose → ADP + Glycogen + H+  (cytosol)
   Genes: WP_090742998.1